EMBL GEMs Tsukamurella paurometabola DSM 20162: Cysteine Metabolism
Organism: Tsukamurella paurometabola DSM 20162
10 reactions and 15 genes.
The model file names no subsystems; reactions are grouped by the subsystem or pathway that their identifiers have in BiGG, VMH, KEGG or MetaCyc, so a group may be only a fragment of its pathway.

1. Alanyl aminopeptidase (cys-gly) (AMPTASECG), EC 3.4.13.18
   Cys-Gly + H2O → L-Cysteine + Glycine  (cytosol)
   Genes: WP_013126064.1 or WP_013126174.1

2. Cysteine synthase  Thiosulfate (AHSERL4), EC 2.5.1.47, 2.5.1.49, 4.2.99.8
   O-Acetyl-L-serine + Reduced thioredoxin + Thiosulfate ⇌ Acetate + L-Cysteine + H+ + Sulfite + Oxidized thioredoxin  (cytosol)

3. Cysteine desulfurase (CYSDSF)
   L-Cysteine → L-Alanine + Sulfur  (cytosol)
   Genes: WP_013127521.1

4. Sulfate adenyltransferase (SADT2), EC 2.7.7.4
   ATP + GTP + H2O + Sulfate → Adenosine 5'-phosphosulfate + GDP + Phosphate + Diphosphate  (cytosol)
   Genes: WP_013128044.1 or (WP_013128167.1 and WP_013128168.1)

5. Adenylyl-sulfate kinase (ADSK), EC 2.7.1.25
   Adenosine 5'-phosphosulfate + ATP → ADP + H+ + 3'-Phosphoadenylyl sulfate  (cytosol)
   Genes: WP_013128167.1 and WP_013128168.1

6. Phosphoadenylyl-sulfate reductase (thioredoxin) (PAPSR), EC 1.8.4.8
   3'-Phosphoadenylyl sulfate + Reduced thioredoxin → 2 H+ + Adenosine 3',5'-bisphosphate + Sulfite + Oxidized thioredoxin  (cytosol)
   Genes: WP_013127119.1 or WP_013127384.1 or WP_013128790.1

7. 3',5'-bisphosphate nucleotidase (BPNT), EC 3.1.3.7
   H2O + Adenosine 3',5'-bisphosphate → AMP + Phosphate  (cytosol)
   Genes: WP_013127934.1

8. Phosphoadenylyl-sulfate reductase (glutaredoxin) (PAPSR2), EC 1.8.4.8
   Glutaredoxin (reduced) + 3'-Phosphoadenylyl sulfate → Glutaredoxin (oxidized) + 2 H+ + Adenosine 3',5'-bisphosphate + Sulfite  (cytosol)
   Genes: WP_013127649.1

9. Serine O-acetyltransferase (SERAT), EC 2.3.1.30
   Acetyl-CoA + L-Serine ⇌ O-Acetyl-L-serine + CoA  (cytosol)
   Genes: WP_013125743.1

10. Cysteine synthase (CYSS), EC 2.5.1.65
   O-Acetyl-L-serine + Hydrogen sulfide → Acetate + L-Cysteine + H+  (cytosol)
   Genes: WP_013125373.1 or WP_013125959.1 or WP_013128840.1